EMBL GEMs Neorickettsia helminthoeca str Oregon, a genome-scale metabolic model of Neorickettsia helminthoeca str Oregon: subsystems with one or two reactions
The model file names no subsystems; reactions are grouped by the subsystem or pathway that their identifiers have in BiGG, VMH, KEGG or MetaCyc, so a group may be only a fragment of its pathway.

Vitamins & Cofactor Biosynthesis
- Acyl carrier protein + H2O => Apoprotein + H+ + Pantetheine 4'-phosphate in the cytosol. [acyl-carrier-protein] phosphodiesterase (EC 3.1.4.14), no gene assigned.

Nucleotide Metabolism
- AMP + Inorganic triphosphate <=> ADP + Diphosphate in the cytosol. Adenylate kinase (Inorganic triphosphate) (EC 2.7.4.3), encoded by WP_038559095.1.
- ATP + Ammonium + UTP => ADP + CTP + 2 H+ + Phosphate in the cytosol. CTP synthase  NH3 (EC 6.3.4.2), encoded by WP_038560114.1.

Nucleotides
- DAMP + DATP <=> 2 DADP in the cytosol. Adenylate kinase (d form), encoded by WP_038559095.1.
- CTP + DCMP <=> CDP + DCDP in the cytosol. Adenylate kinase, no gene assigned.

Thiamine metabolism
- 5-amino-1-(5-phospho-D-ribosyl)imidazole + 2 H+ => 4-Amino-5-hydroxymethyl-2-methylpyrimidine + Glycolaldehyde + Phosphate in the cytosol. 4 amino 5 hydroxymethyl 2 methylpyrimidine synthetase, no gene assigned.

Purine metabolism (De novo)
- 5-amino-1-(5-phospho-D-ribosyl)imidazole + ATP + CO2 + H2O => 5-amino-1-(5-phospho-D-ribosyl)imidazole-4-carboxylate + ADP + 2 H+ + Phosphate in the cytosol. Phosphoribosylaminoimidazole carboxylase  ATP dependent, encoded by WP_038558989.1 and WP_038560286.1.

IMP Biosynthesis
- 5-amino-1-(5-phospho-D-ribosyl)imidazole + CO2 <=> 5-amino-1-(5-phospho-D-ribosyl)imidazole-4-carboxylate + H+ in the cytosol. Phosphoribosylaminoimidazole carboxylase (EC 4.1.1.21), encoded by WP_038558989.1 and WP_038560286.1.

TCA cycle
- NAD+ + Dihydrolipoamide => H+ + NADH + Lipoamide in the cytosol. Pyruvate dehydrogenase (dihydrolipoamide dehydrogenase) reversible (EC 1.8.1.4), encoded by WP_038560631.1.
- 2-Oxoglutarate + H+ + Lipoamide <=> CO2 + S Succinyldihydrolipoamide in the cytosol. Oxoglutarate dehydrogenase (lipoamide) (EC 1.2.4.2), encoded by WP_038559638.1.

Stickland Reaction
- 2-Oxoglutarate + D-Alanine <=> D-Glutamate + Pyruvate in the cytosol. D-alanine transaminase (EC 2.6.1.21), encoded by WP_084473319.1.

Alanine and Aspartate Metabolism
- 2-Oxoglutarate + L-Aspartate <=> L-Glutamate + Oxaloacetate in the cytosol. Aspartate transaminase (EC 2.6.1.1), encoded by WP_038559940.1.

Aromatic Compound degradation
- ATP + CoA + 4 H+ + Benzoate => AMP + Diphosphate + Benzoyl-CoA in the cytosol. Benzoate CoA ligase (EC 6.2.1.25), no gene assigned.
- CoA + 4 H+ + O-Succinylbenzoyl-CoA <=> Succinyl-CoA + Benzoyl-CoA in the cytosol. Benzoylsuccinyl-CoA thiolase, no gene assigned.

Starch and sucrose metabolism
- ATP + H2O + Cellobiose => ADP + D-Glucose 6-phosphate + D-Glucose + H+ in the cytosol. Beta-glucoside kinase, no gene assigned.

Cellulose Metabolism
- Phosphate + Cellobiose <=> D-Glucose 1-phosphate + D-Glucose in the cytosol. Cellobiose phosphorylase (EC 2.4.1.20), no gene assigned.

Purine metabolism
- ATP + Deoxyadenosine => ADP + DAMP + H+ in the cytosol. Deoxyadenosine kinase (EC 2.7.1.76), no gene assigned.

Lysine biosynthesis
- 2,3-Dihydrodipicolinate + H+ + NADH <=> NAD+ + 2,3,4,5-Tetrahydrodipicolinate in the cytosol. Dihydrodipicolinate reductase (NADH) reversible (EC 1.3.1.26), encoded by WP_084473303.1.

Folate biosynthesis
- Dihydroneopterin => Glycolaldehyde + 2 Amino 4 hydroxy 6 hydroxymethyl 7 8 dihydropteridine in the cytosol. Dihydroneopterin aldolase, encoded by WP_084473261.1.

UTP/CTP de novo Synthesis
- (S)-Dihydroorotate + Menaquinone 6 <=> Orotate + Menaquinol 6 in the cytosol. DHORD3 (EC 1.3.3.1), encoded by WP_038558889.1.

Riboflavin metabolism
- GTP + 3 H2O => Formate + 2 H+ + Diphosphate + 2 5 Diamino 6 hydroxy 4 5 phosphoribosylamino pyrimidine in the cytosol. GTP cyclohydrolase II, encoded by WP_038559759.1 or WP_038560675.1.
- H+ + H2O + 2 5 Diamino 6 hydroxy 4 5 phosphoribosylamino pyrimidine => 5-Amino-6-(5'-phosphoribosylamino)uracil + Ammonium in the cytosol. Diaminohydroxyphosphoribosylaminopyrimidine deaminase, encoded by WP_084473263.1.

Fatty Acid Metabolism
- ATP + 9 CoA + 7 FAD + 8 H2O + 8 NAD+ + Octadecenoate (n-C18:1) => 9 Acetyl-CoA + AMP + 7 FADH2 + 8 H+ + 8 NADH + Diphosphate in the cytosol. FAO10, no gene assigned.
- ATP + 9 CoA + 8 FAD + 8 H2O + 8 NAD+ + Octadecanoate (n-C18:0) => 9 Acetyl-CoA + AMP + 8 FADH2 + 8 H+ + 8 NADH + Diphosphate in the cytosol. Fatty acid oxidation (octadecanoate), no gene assigned.

Glycine, serine and threonine metabolism
- Glycine + H+ + Lipoylprotein => CO2 + S Aminomethyldihydrolipoylprotein in the cytosol. Glycine-cleavage complex (EC 1.4.4.2), no gene assigned.

One carbon pool by folate
- 5,6,7,8-Tetrahydrofolate + S Aminomethyldihydrolipoylprotein => 5,10-Methylenetetrahydrofolate + Ammonium + Dihydrolipolprotein in the cytosol. Glycine cleavage complex (EC 2.1.2.10), no gene assigned.

Glycine and Serine Metabolism
- L-Serine + 5,6,7,8-Tetrahydrofolate <=> Glycine + H2O + 5,10-Methylenetetrahydrofolate in the cytosol. Glycine hydroxymethyltransferase, reversible (EC 2.1.2.1), encoded by WP_038558962.1.
- Acetyl-CoA + Glycine <=> L-2-Amino-3-oxobutanoate + CoA in the cytosol. Glycine C-acetyltransferase (EC 2.3.1.37), no gene assigned.

Glutamate metabolism
- ATP + L-Glutamate + Ammonium => ADP + L-Glutamine + H+ + Phosphate in the cytosol. Glutamine synthetase (EC 6.3.1.2), encoded by WP_038559224.1 or WP_051579631.1.
- L-Glutamate + H2O + NAD+ => 2-Oxoglutarate + H+ + NADH + Ammonium in the cytosol. Glutamate dehydrogenase  NAD (EC 1.4.1.4), encoded by WP_038559513.1.

DGLU transport
- H+ [extracellular space] + D-Glutamate [extracellular space] => D-Glutamate [cytosol] + H+ [cytosol]. D glutamate transport in via proton symport, no gene assigned.

Methylglyoxal Metabolism
- H2O + (R)-S-Lactoylglutathione => Reduced glutathione + H+ + D-Lactate in the cytosol. Hydroxyacylglutathione hydrolase (EC 3.1.2.6), encoded by WP_084473267.1.
- Dihydroxyacetone phosphate => Methylglyoxal + Phosphate in the cytosol. Methylglyoxal synthase (EC 4.2.3.3), spontaneous (no gene).

Calvin cycle/Pentose phosphate pathway
- (R)-S-Lactoylglutathione <=> Reduced glutathione + Methylglyoxal in the cytosol. Glyoxalase I; Ni-dependent (EC 4.4.1.5), no gene assigned.

Nitrogen metabolism
- CO2 + H2O <=> Carbonic acid in the cytosol. Carboxylic acid dissociation, encoded by WP_038560307.1.
- 3 Menaquinol 8 [cytosol] + 2 H+ [periplasm] + Nitrite [periplasm] => 3 Menaquinone 8 [cytosol] + 2 H2O [periplasm] + Ammonium [periplasm]. Nitrite Reductase (Menaquinole-8, periplasm), no gene assigned.

Butanoate metabolism
- CO2 + H2O <=> H+ + Bicarbonate in the cytosol. HCO3 equilibration reaction (EC 4.2.1.1), encoded by WP_038560307.1 (can also be spontaneous).

Respiratory chain
- 2 H+ [cytosol] + H2 [extracellular space] + Menaquinone 6 [cytosol] => 2 H+ [extracellular space] + Menaquinol 6 [cytosol]. HYDA1, no gene assigned.

Energy Metabolism
- 2 H2 + NADP+ + Ferredoxin (oxidized form 4:2) <=> 3 H+ + NADPH + Ferredoxin (reduced form 4:2) in the cytosol. Ferredoxin NADPH linked hydrogenase, no gene assigned.

Citrate cycle (TCA cycle)
- Isocitrate + NAD+ <=> 2-Oxoglutarate + CO2 + NADH in the cytosol. Isocitrate dehydrogenase (NAD) (EC 1.1.1.41), encoded by WP_038560383.1.

Channel-type facilitator
- Potassium [cytosol] + H+ [extracellular space] => H+ [cytosol] + Potassium [extracellular space]. Potassium transport out via proton antiport, encoded by WP_038558679.1 or WP_038558684.1 or WP_038559612.1 or WP_051579636.1.

Carbohydrates and related molecules
- 2-Methylcitrate <=> Methylisocitrate in the cytosol. Methyl cis aconitase, no gene assigned.

Inositol phosphate metabolism
- D-Glucose 6-phosphate => 1D-myo-Inositol 1-phosphate in the cytosol. Myo Inositol 1 phosphate synthase (EC 5.5.1.4), no gene assigned.

Wood Ljungadhl Pathway
- H+ + 5,10-Methylenetetrahydrofolate + 2 NADH + Ferredoxin (oxidized form 4:2) <=> 5-Methyltetrahydrofolate + 2 NAD+ + Ferredoxin (reduced form 4:2) in the cytosol. 5,10-methylenetetrahydrofolate reductase (Ferredoxin) Electron bifurcating, no gene assigned.

NAD Metabolism
- ATP + Deamino-NAD+ + L-Glutamine + H2O => AMP + L-Glutamate + H+ + NAD+ + Diphosphate in the cytosol. Nicotinate-mononucleotide adenylyltransferase (EC 6.3.5.1), encoded by WP_038558785.1.

Biomass and maintenance functions
- ATP + H2O => ADP + H+ + Phosphate in the cytosol. Nucleoside-triphosphatase (ATP) (EC 3.6.4.9), encoded by WP_038558666.1 or WP_038559334.1.
- ATP + H2O => ADP + H+ + Phosphate in the cytosol. ATP maintenance requirement (EC 3.6.1.15, 3.6.1.3, 3.6.1.5), spontaneous (no gene).

Nitrite metabolism
- Nitrate + Reduced thioredoxin => H2O + Nitrite + Oxidized thioredoxin in the cytosol. NTRARz, encoded by WP_038559602.1.

Pyruvate metabolism
- CoA + Pyruvate => Acetyl-CoA + Formate in the cytosol. Pyruvate formate lyase (EC 2.3.1.54), no gene assigned.

Central Metabolism
- ATP + Phosphate + Pyruvate => AMP + H+ + Phosphoenolpyruvate + Diphosphate in the cytosol. Pyruvate,phosphate dikinase. (EC 2.7.9.1), encoded by WP_038559257.1.

Histidine metabolism
- ATP + Alpha-D-Ribose 5-phosphate <=> AMP + H+ + 5-Phospho-alpha-D-ribose 1-diphosphate in the cytosol. Phosphoribosylpyrophosphate synthetase (EC 2.7.6.1), encoded by WP_038560036.1.

Amino acids and related molecules
- H2O + D-O-Phosphoserine => Phosphate + D-Serine in the cytosol. PSP D (EC 3.1.3.3), no gene assigned.

Oxidoreduction of electron transfer metabolites
- H+ + NADPH + Succinyl-CoA <=> CoA + NADP+ + Succinic semialdehyde in the cytosol. Succinyl-coA reductase (NADPH) (EC 1.2.1.76), no gene assigned.

Sulfur metabolism
- 3 Menaquinol 8 [cytosol] + 2 H+ [periplasm] + Sulfite [periplasm] => 3 Menaquinone 8 [cytosol] + 3 H2O [periplasm] + Hydrogen sulfide [periplasm]. Sulfite reductase (menaquinol) periplasmic, no gene assigned.

Cofactor and Prosthetic Group Metabolism
- Hydrogen peroxide + Reduced thioredoxin => 2 H2O + Oxidized thioredoxin in the cytosol. Hydrogen peroxide reductase (thioredoxin) (EC 1.11.1.16), encoded by (WP_038560144.1 and WP_038560654.1) or (WP_038560654.1 and WP_051579514.1).

Glycine, serine, alanine, and threonine metabolism
- L-Allo-threonine => Acetaldehyde + Glycine in the cytosol. L-allo-Threonine Aldolase (EC 4.1.2.5), encoded by WP_038558962.1.
- L-Threonine => Acetaldehyde + Glycine in the cytosol. Threonine aldolase (EC 4.1.2.5), encoded by WP_038558962.1.